One subsystem of EMBL GEMs Agrococcus baldri IAM 15147, a genome-scale metabolic model of Agrococcus baldri IAM 15147: 87 reactions and 41 genes.
The model file names no subsystems; reactions are grouped by the subsystem or pathway that their identifiers have in BiGG, VMH, KEGG or MetaCyc, so a group may be only a fragment of its pathway.

1. Adenylate kinase, EC 2.7.4.3
   AMP + ATP <-> 2 ADP  (cytosol)
   Genes: WP_092915822.1

2. Adentylate kinase (GTP), EC 2.7.4.4
   AMP + GTP <-> ADP + GDP  (cytosol)
   Genes: WP_092915822.1

3. Adenylate cyclase, EC 4.6.1.1
   ATP -> CAMP + Diphosphate  (cytosol)
   Genes: WP_092917170.1

4. 3',5'-cyclic-nucleotide phosphodiesterase, EC 3.1.4.53
   CAMP + H2O -> AMP + H+  (cytosol)
   Genes: WP_092917364.1

5. ATP amine hydrolysis (spontaneous), EC 3.5.4.18
   ATP + H+ + H2O -> ITP + Ammonium  (cytosol)
   Genes: none (spontaneous)

6. Adentylate kinase (ITP)
   AMP + ITP <-> ADP + IDP  (cytosol)
   Genes: WP_092915822.1

7. Nucleoside-triphosphatase (ITP), EC 3.6.1.5
   H2O + ITP -> H+ + IDP + Phosphate  (cytosol)
   Genes: WP_092918601.1

8. Nucleoside triphosphate pyrophosphorylase (itp), EC 3.6.1.8
   H2O + ITP -> H+ + IMP + Diphosphate  (cytosol)
   Genes: WP_092919066.1

9. 5'-nucleotidase (IMP), EC 3.1.3.5
   H2O + IMP -> Inosine + Phosphate  (cytosol)
   Genes: WP_092917893.1

10. Inosine hydrolase, EC 3.2.2.8
   H2O + Inosine -> Hypoxanthine + D-Ribose  (cytosol)
   Genes: WP_092917832.1

11. Hypoxanthine dehydrogenase, EC 1.17.1.4
   H2O + Hypoxanthine + NAD+ -> H+ + NADH + Xanthine  (cytosol)
   Genes: WP_092914690.1 and WP_092914692.1

12. Purine-nucleoside phosphorylase (Xanthosine), EC 2.4.2.1
   Phosphate + Xanthosine <-> Alpha-D-Ribose 1-phosphate + Xanthine  (cytosol)
   Genes: WP_092917949.1

13. Purine-nucleoside phosphorylase (Adenosine), EC 2.4.2.1
   Adenosine + Phosphate <-> Adenine + Alpha-D-Ribose 1-phosphate  (cytosol)
   Genes: WP_092917949.1

14. Adenine phosphoribosyltransferase, EC 2.4.2.8
   Adenine + 5-Phospho-alpha-D-ribose 1-diphosphate -> AMP + Diphosphate  (cytosol)
   Genes: WP_092917376.1

15. Purine-nucleoside phosphorylase (Deoxyadenosine), EC 2.4.2.1
   Deoxyadenosine + Phosphate <-> 2-Deoxy-D-ribose 1-phosphate + Adenine  (cytosol)
   Genes: WP_092917949.1

16. Purine-nucleoside phosphorylase (Deoxyguanosine), EC 2.4.2.4
   Deoxyguanosine + Phosphate <-> 2-Deoxy-D-ribose 1-phosphate + Guanine  (cytosol)
   Genes: WP_092917949.1

17. Purine-nucleoside phosphorylase (Deoxyinosine), EC 2.4.2.4
   Deoxyinosine + Phosphate <-> 2-Deoxy-D-ribose 1-phosphate + Hypoxanthine  (cytosol)
   Genes: WP_092917949.1

18. Thymidine phosphorylase, EC 2.4.2.4
   Phosphate + Thymidine <-> 2-Deoxy-D-ribose 1-phosphate + Thymine  (cytosol)
   Genes: WP_092917939.1

19. Hypoxanthine phosphoribosyltransferase (Hypoxanthine), EC 2.4.2.8
   Hypoxanthine + 5-Phospho-alpha-D-ribose 1-diphosphate -> IMP + Diphosphate  (cytosol)
   Genes: WP_092916032.1

20. Purine-nucleoside phosphorylase (Inosine), EC 2.4.2.15
   Inosine + Phosphate <-> Hypoxanthine + Alpha-D-Ribose 1-phosphate  (cytosol)
   Genes: WP_092917949.1

21. Purine-nucleoside phosphorylase (Guanosine), EC 2.4.2.15
   Guanosine + Phosphate <-> Guanine + Alpha-D-Ribose 1-phosphate  (cytosol)
   Genes: WP_092917949.1

22. Guanine deaminase, EC 3.5.4.3
   Guanine + H+ + H2O -> Ammonium + Xanthine  (cytosol)
   Genes: WP_092916934.1

23. Xanthine dehydrogenase, EC 1.17.1.4
   H2O + NAD+ + Xanthine -> H+ + NADH + Urate  (cytosol)
   Genes: WP_092914690.1 and WP_092914692.1

24. Xanthine phosphoribosyltransferase, EC 2.4.2.8
   5-Phospho-alpha-D-ribose 1-diphosphate + Xanthine -> Diphosphate + Xanthosine 5'-phosphate  (cytosol)

25. 5'-nucleotidase (XMP), EC 3.1.3.5
   H2O + Xanthosine 5'-phosphate -> Phosphate + Xanthosine  (cytosol)
   Genes: WP_092917893.1

26. Xanthosine hydrolase, EC 3.2.2.1
   H2O + Xanthosine -> D-Ribose + Xanthine  (cytosol)
   Genes: WP_092917832.1

27. Guanine phosphoribosyltransferase, EC 2.4.2.8
   Guanine + 5-Phospho-alpha-D-ribose 1-diphosphate -> GMP + Diphosphate  (cytosol)
   Genes: WP_092916032.1

28. Guanylate kinase (GMP:ATP), EC 2.7.4.8
   ATP + GMP <-> ADP + GDP  (cytosol)
   Genes: WP_092919559.1

29. 5'-nucleotidase (GMP), EC 3.1.3.5
   GMP + H2O -> Guanosine + Phosphate  (cytosol)
   Genes: WP_092917893.1

30. Cytosine deaminase, EC 3.5.4.1
   Cytosine + H+ + H2O -> Ammonium + Uracil  (cytosol)
   Genes: WP_092914740.1 or WP_092917710.1

31. Uracil phosphoribosyltransferase, EC 2.4.2.9
   5-Phospho-alpha-D-ribose 1-diphosphate + Uracil -> Diphosphate + UMP  (cytosol)
   Genes: WP_092916529.1 or WP_092919571.1

32. 5'-nucleotidase (UMP), EC 3.1.3.5
   H2O + UMP -> Phosphate + Uridine  (cytosol)
   Genes: WP_092917893.1

33. UMP kinase, EC 2.7.4.4
   ATP + UMP <-> ADP + UDP  (cytosol)
   Genes: WP_092914757.1 or WP_092918718.1

34. Cytidylate kinase (CMP), EC 2.7.4.25
   ATP + CMP <-> ADP + CDP  (cytosol)
   Genes: WP_092914757.1

35. Nucleoside-diphosphate kinase (ATP:CDP), EC 2.7.4.6
   ATP + CDP <-> ADP + CTP  (cytosol)
   Genes: WP_092919165.1

36. Nucleoside-triphosphatase (CTP), EC 3.6.1.5
   CTP + H2O -> CDP + H+ + Phosphate  (cytosol)
   Genes: WP_092918601.1

37. Ribonucleoside-diphosphate reductase (CDP), EC 1.17.4.1
   CDP + Reduced thioredoxin -> DCDP + H2O + Oxidized thioredoxin  (cytosol)
   Genes: WP_092916503.1 or WP_092918271.1 or (WP_092917012.1 and WP_092917776.1)

38. Cytidylate kinase (dCMP), EC 2.7.4.25
   ATP + DCMP <-> ADP + DCDP  (cytosol)
   Genes: WP_092914757.1

39. Nucleoside-diphosphate kinase (ATP:dCDP), EC 2.7.4.6
   ATP + DCDP <-> ADP + DCTP  (cytosol)
   Genes: WP_092919165.1

40. DCTP deaminase, EC 3.5.4.13
   DCTP + H+ + H2O -> DUTP + Ammonium  (cytosol)
   Genes: WP_092917754.1

41. DUTP diphosphatase, EC 3.6.1.23
   DUTP + H2O -> DUMP + H+ + Diphosphate  (cytosol)
   Genes: WP_092919692.1

42. 5'-nucleotidase (dUMP), EC 3.1.3.89
   DUMP + H2O -> Deoxyuridine + Phosphate  (cytosol)
   Genes: WP_092917893.1

43. Deoxyuridine kinase (ATP:Deoxyuridine), EC 2.7.1.21
   ATP + Deoxyuridine -> ADP + DUMP + H+  (cytosol)
   Genes: WP_092916281.1

44. Thymidylate synthase, EC 2.1.1.45
   DUMP + 5,10-Methylenetetrahydrofolate -> 7,8-Dihydrofolate + DTMP  (cytosol)
   Genes: WP_092914870.1 or WP_092915308.1

45. DTMP kinase, EC 2.7.4.9
   ATP + DTMP <-> ADP + DTDP  (cytosol)
   Genes: WP_092916263.1

46. Nucleoside-diphosphate kinase (ATP:dTDP), EC 2.7.4.6
   ATP + DTDP <-> ADP + DTTP  (cytosol)
   Genes: WP_092919165.1

47. Nucleoside triphosphate pyrophosphorylase (dttp), EC 3.6.1.19
   DTTP + H2O -> DTMP + H+ + Diphosphate  (cytosol)
   Genes: WP_092918096.1

48. 5'-nucleotidase (dTMP), EC 3.1.3.89
   DTMP + H2O -> Phosphate + Thymidine  (cytosol)
   Genes: WP_092917893.1

49. Thymidine kinase (ATP:thymidine), EC 2.7.1.21
   ATP + Thymidine -> ADP + DTMP + H+  (cytosol)
   Genes: WP_092916281.1

50. Uridylate kinase (dUMP), EC 2.7.4.9
   ATP + DUMP <-> ADP + DUDP  (cytosol)
   Genes: WP_092914757.1 or WP_092916263.1

51. Nucleoside-diphosphate kinase (ATP:dUDP), EC 2.7.4.6
   ATP + DUDP <-> ADP + DUTP  (cytosol)
   Genes: WP_092919165.1

52. Nucleoside triphosphate pyrophosphorylase (dctp), EC 3.6.1.65
   DCTP + H2O -> DCMP + H+ + Diphosphate  (cytosol)
   Genes: WP_092917026.1 or WP_092918096.1

53. 5'-nucleotidase (dCMP), EC 3.1.3.89
   DCMP + H2O -> Deoxycytidine + Phosphate  (cytosol)
   Genes: WP_092917893.1

54. Nucleoside triphosphate pyrophosphorylase (ctp), EC 3.6.1.8
   CTP + H2O -> CMP + H+ + Diphosphate  (cytosol)
   Genes: WP_092917026.1 or WP_092918096.1

55. GTP diphosphohydrolase, EC 3.6.1.5
   GTP + 2 H2O -> GMP + 2 H+ + 2 Phosphate  (cytosol)
   Genes: WP_092919616.1

56. GTP amine hydrolysis (spontaneous)
   GTP + H+ + H2O -> Ammonium + XTP  (cytosol)
   Genes: none (spontaneous)

57. Nucleoside triphosphate pyrophosphorylase (xtp), EC 3.6.1.66
   H2O + XTP -> H+ + Diphosphate + Xanthosine 5'-phosphate  (cytosol)
   Genes: WP_092919066.1

58. Guanylate cyclase, EC 4.6.1.2
   GTP -> 3',5'-Cyclic GMP + Diphosphate  (cytosol)
   Genes: WP_092917170.1

59. 3',5'-cyclic-nucleotide phosphodiesterase, EC 3.1.4.35
   3',5'-Cyclic GMP + H2O -> GMP + H+  (cytosol)
   Genes: WP_092917364.1

60. Nucleoside-diphosphate kinase (ATP:GDP), EC 2.7.4.6
   ATP + GDP <-> ADP + GTP  (cytosol)
   Genes: WP_092919165.1

61. Nucleoside-diphosphate kinase (ATP:UDP), EC 2.7.4.6
   ATP + UDP <-> ADP + UTP  (cytosol)
   Genes: WP_092919165.1

62. Nucleoside triphosphate pyrophosphorylase (utp), EC 3.6.1.8
   H2O + UTP -> H+ + Diphosphate + UMP  (cytosol)
   Genes: WP_092918096.1

63. Nicotinate-nucleotide adenylyltransferase, EC 2.7.7.18
   ATP + H+ + Nicotinate D-ribonucleotide <-> Deamino-NAD+ + Diphosphate  (cytosol)
   Genes: WP_092919176.1

64. 5'-nucleotidase (UMP), EC 3.1.3.5
   H2O + UMP -> Phosphate + Uridine  (periplasm)
   Genes: WP_092915968.1

65. 5'-nucleotidase (CMP), EC 3.1.3.91
   CMP + H2O -> Cytidine + Phosphate  (cytosol)
   Genes: WP_092917893.1

66. Cytidine deaminase, EC 3.5.4.5
   Cytidine + H+ + H2O -> Ammonium + Uridine  (cytosol)
   Genes: WP_092917937.1

67. 5'-nucleotidase (AMP), EC 3.1.3.5
   AMP + H2O -> Adenosine + Phosphate  (cytosol)
   Genes: WP_092917893.1

68. Adenosine deaminase, EC 3.5.4.4
   Adenosine + H+ + H2O -> Inosine + Ammonium  (cytosol)
   Genes: WP_092917941.1

69. Nucleoside-triphosphatase (GTP), EC 3.6.5.6
   GTP + H2O -> GDP + H+ + Phosphate  (cytosol)
   Genes: WP_092918601.1

70. Nucleoside triphosphate pyrophosphorylase (gtp), EC 3.6.1.8
   GTP + H2O -> GMP + H+ + Diphosphate  (cytosol)
   Genes: WP_092918096.1

71. Nucleoside triphosphate pyrophosphorylase (atp), EC 3.6.1.8
   ATP + H2O -> AMP + H+ + Diphosphate  (cytosol)
   Genes: WP_092918096.1

72. Nucleoside triphosphate tripolyhydrolase
   GTP + H2O -> Guanosine + Inorganic triphosphate  (cytosol)
   Genes: WP_092919005.1

73. Ribonucleoside-diphosphate reductase (ADP), EC 1.17.4.1
   ADP + Reduced thioredoxin -> DADP + H2O + Oxidized thioredoxin  (cytosol)
   Genes: WP_092916503.1 or WP_092918271.1

74. Deoxyadenylate kinase, EC 2.7.4.3
   ATP + DAMP <-> ADP + DADP  (cytosol)
   Genes: WP_092917816.1

75. Nucleoside-diphosphate kinase (ATP:dADP), EC 2.7.4.6
   ATP + DADP <-> ADP + DATP  (cytosol)
   Genes: WP_092919165.1

76. DATP amine hydrolysis (spontaneous)
   DATP + H+ + H2O -> DITP + Ammonium  (cytosol)
   Genes: none (spontaneous)

77. Nucleoside triphosphate pyrophosphorylase (ditp), EC 3.6.1.66
   DITP + H2O -> DIMP + H+ + Diphosphate  (cytosol)
   Genes: WP_092919066.1

78. 5'-nucleotidase (dIMP)
   DIMP + H2O -> Deoxyinosine + Phosphate  (cytosol)
   Genes: WP_092917893.1

79. Nucleoside triphosphate pyrophosphorylase (datp), EC 3.6.1.19
   DATP + H2O -> DAMP + H+ + Diphosphate  (cytosol)
   Genes: WP_092918096.1

80. 5'-nucleotidase (dAMP), EC 3.1.3.89
   DAMP + H2O -> Deoxyadenosine + Phosphate  (cytosol)
   Genes: WP_092917893.1

81. Ribonucleoside-diphosphate reductase (GDP), EC 1.17.4.1
   GDP + Reduced thioredoxin -> DGDP + H2O + Oxidized thioredoxin  (cytosol)
   Genes: WP_092916503.1 or WP_092918271.1 or (WP_092917012.1 and WP_092917776.1)

82. Deoxyguanylate kinase (dGMP:ATP), EC 2.7.4.8
   ATP + DGMP <-> ADP + DGDP  (cytosol)
   Genes: WP_092919559.1

83. Nucleoside-diphosphate kinase (ATP:dGDP), EC 2.7.4.6
   ATP + DGDP <-> ADP + DGTP  (cytosol)
   Genes: WP_092919165.1

84. Nucleoside triphosphate pyrophosphorylase (dgtp), EC 3.6.1.19
   DGTP + H2O -> DGMP + H+ + Diphosphate  (cytosol)
   Genes: WP_092918096.1

85. 5'-nucleotidase (dGMP), EC 3.1.3.89
   DGMP + H2O -> Deoxyguanosine + Phosphate  (cytosol)
   Genes: WP_092917893.1

86. Nucleoside triphosphate tripolyhydrolase, EC 3.1.5.1
   DGTP + H2O -> Deoxyguanosine + Inorganic triphosphate  (cytosol)
   Genes: WP_092919005.1

87. Ribonucleoside-diphosphate reductase (UDP), EC 1.17.4.1
   Reduced thioredoxin + UDP -> DUDP + H2O + Oxidized thioredoxin  (cytosol)
   Genes: WP_092916503.1 or WP_092918271.1

Genes: WP_092917941.1, WP_092915822.1, WP_092917170.1, WP_092917376.1, WP_092914740.1, WP_092917710.1, WP_092917937.1, WP_092914757.1, WP_092917816.1, WP_092917754.1, WP_092919559.1, WP_092916263.1, WP_092916281.1, WP_092919692.1, WP_092919616.1, WP_092916934.1, WP_092916032.1, WP_092914690.1, WP_092914692.1, WP_092917832.1, WP_092919165.1, WP_092919176.1, WP_092917893.1, WP_092915968.1, WP_092918601.1, WP_092918096.1, WP_092919066.1, WP_092917026.1, WP_092919005.1, WP_092917364.1, WP_092917949.1, WP_092916503.1, WP_092918271.1, WP_092917012.1, WP_092917776.1, WP_092917939.1, WP_092914870.1, WP_092915308.1, WP_092918718.1, WP_092916529.1, WP_092919571.1

Subsystem: Nucleotide Salvage Pathway